Ubiquinone biosynthesis in Pseudomonas nicosulfuronedens

Class: Cofactor biosynthesis. Proteins placed by automatic annotation (unreviewed entries).

Member: chorismate lyase (EC 4.1.3.40). Genes: ubiC (FAS41_24190, A0A5R9QQ94)
  chorismate = 4-hydroxybenzoate + pyruvate [RHEA:16505]
Member: 4-hydroxybenzoate polyprenyltransferase (EC 2.5.1.39). Genes: ubiA (FAS41_24185, A0A5R9QPN0)
  all-trans-octaprenyl diphosphate + 4-hydroxybenzoate = 4-hydroxy-3-(all-trans-octaprenyl)benzoate + diphosphate [RHEA:27782]
Member: 2-methoxy-6-polyprenyl-1,4-benzoquinol methylase (EC 2.1.1.201); demethylmenaquinone methyltransferase (EC 2.1.1.163). Genes: ubiE (FAS41_21050, A0A5R9QU16)
  a 2-methoxy-6-(all-trans-polyprenyl)benzene-1,4-diol + S-adenosyl-L-methionine = a 5-methoxy-2-methyl-3-(all-trans-polyprenyl)benzene-1,4-diol + S-adenosyl-L-homocysteine + H(+) [RHEA:28286]
  a 2-demethylmenaquinol + S-adenosyl-L-methionine = a menaquinol + S-adenosyl-L-homocysteine + H(+) [RHEA:42640]
Member: 4-hydroxy-3-polyprenylbenzoate decarboxylase (EC 4.1.1.98). Genes: ubiD (FAS41_00530, A0A5R9RCD2)
  a 4-hydroxy-3-(all-trans-polyprenyl)benzoate + H(+) = a 2-(all-trans-polyprenyl)phenol + CO2 [RHEA:41680]
Member: 3-demethylubiquinol 3-O-methyltransferase (EC 2.1.1.64); 2-polyprenyl-6-hydroxyphenol methylase (EC 2.1.1.222). Genes: ubiG (FAS41_12440, A0A5R9R5E7)
  a 3-demethylubiquinol + S-adenosyl-L-methionine = a ubiquinol + S-adenosyl-L-homocysteine + H(+) [RHEA:44380]
  a 3-(all-trans-polyprenyl)benzene-1,2-diol + S-adenosyl-L-methionine = a 2-methoxy-6-(all-trans-polyprenyl)phenol + S-adenosyl-L-homocysteine + H(+) [RHEA:31411]
Member: 3-demethoxyubiquinol 3-hydroxylase (EC 1.14.99.60). Genes: coq7 (FAS41_22540, A0A5R9QS60)
  a 5-methoxy-2-methyl-3-(all-trans-polyprenyl)benzene-1,4-diol + AH2 + O2 = a 3-demethylubiquinol + A + H2O [RHEA:50908]
Other members. Genes: ubiT (FAS41_28645, A0A5R9QLA2), ubiU (FAS41_28635, A0A5R9QLD1), ubiK (FAS41_28010, A0A5R9QLK3), ubiV (FAS41_28640, A0A5R9QLX1), ubiJ (FAS41_21055, A0A5R9QTM3), ubiB (FAS41_21060, A0A5R9QUA4), ubiM (FAS41_13195, A0A5R9R3K4), ubiH (FAS41_00410, A0A5R9RCC7), FAS41_00400 (A0A5R9RER1)
